A KEGG organism pathway
Organism: Coprinopsis cinerea (gray shag) (Eukaryotes > Fungi > Basidiomycetes > Agaricomycetes)
Derived from the reference map by orthology, which does not show that the pathway is active here.

[Reaction sequence 1]
1. Nitrate => Nitrite. Nitrite + NAD+ + H2O <=> Nitrate + NADH + H+ (R00794, EC 1.7.1.1, 1.7.1.2). Catalysed by nitrate reductase (NAD(P)H): CC1G_07230. Alternatively: Nitrite + NADP+ + H2O <=> Nitrate + NADPH + H+ (R00796, EC 1.7.1.2, 1.7.1.3). Catalysed by nitrate reductase (NAD(P)H): CC1G_07230.
2. Nitrite => Ammonia. Ammonia + 3 NAD+ + 2 H2O <=> Nitrite + 3 NADH + 3 H+ (R00787, EC 1.7.1.4). Catalysed by nitrite reductase (NAD(P)H): CC1G_07228. Alternatively: Ammonia + 3 NADP+ + 2 H2O <=> Nitrite + 3 NADPH + 3 H+ (R00789, EC 1.7.1.4). Catalysed by nitrite reductase (NAD(P)H): CC1G_07228.

[Further reactions]
  Ammonia => L-Glutamine. ATP + L-Glutamate + Ammonia <=> ADP + Orthophosphate + L-Glutamine (R00253, EC 6.3.1.2). Catalysed by glutamine synthetase: CC1G_12298, CC1G_00362.
  L-Glutamate <=> Ammonia. L-Glutamate + NAD+ + H2O <=> 2-Oxoglutarate + Ammonia + NADH + H+ (R00243, EC 1.4.1.2). Catalysed by glutamate dehydrogenase: CC1G_05055.
  L-Glutamate <=> Ammonia. L-Glutamate + NADP+ + H2O <=> 2-Oxoglutarate + Ammonia + NADPH + H+ (R00248, EC 1.4.1.4). Catalysed by glutamate dehydrogenase (NADP+): CC1G_05483.
  L-Glutamine => L-Glutamate. 2 L-Glutamate + NAD+ <=> L-Glutamine + 2-Oxoglutarate + NADH + H+ (R00093, EC 1.4.1.14). Catalysed by glutamate synthase (NADH): CC1G_13933.
  CO2 => HCO3-. HCO3- + H+ <=> CO2 + H2O (R10092, EC 4.2.1.1). Catalysed by carbonic anhydrase: CC1G_01704, CC1G_01085, CC1G_01121, CC1G_02558, CC1G_03059, CC1G_14191, CC1G_02557.
  HCO3- + Cyanate => Carbamate. Cyanate + H+ + HCO3- <=> CO2 + Carbamate (R03546, EC 4.2.1.104). Catalysed by cyanate lyase: CC1G_06180.
  2-Nitropropane => Nitrite. Ethylnitronate + Oxygen + Reduced FMN <=> Acetaldehyde + Nitrite + FMN + H2O (R00025, EC 1.13.12.16). Catalysed by nitronate monooxygenase: CC1G_05665.

[Other genes on the map]
  CC1G_07229: nitrate transporter [K02575]

The pathway described above: Nitrogen metabolism - Coprinopsis cinerea (gray shag)
KEGG pathway cci00910
Class: Metabolism > Energy metabolism

[Modules complete in this genome]
  Assimilatory nitrate reduction, nitrate => ammonia (M00531)
